# Coenzyme metabolism > tetrahydrofolate metabolism > tetrahydrofolate (THF) interconversions

Organism: Anthoceros agrestis
Source: MapMan bin assignment (PLAZA 5.0)

Coenzyme metabolism > tetrahydrofolate metabolism > tetrahydrofolate (THF) interconversions > 10-formyl-THF synthetase (1):
AagrBONN_evm.TU.Sc2ySwM_117.3293

Coenzyme metabolism > tetrahydrofolate metabolism > tetrahydrofolate (THF) interconversions > bifunctional 5,10-methylene-THF dehydrogenase and 5,10-methenyl-THF cyclohydrolase (3):
AagrBONN_evm.TU.Sc2ySwM_228.392, AagrBONN_evm.TU.Sc2ySwM_228.2380, AagrBONN_evm.TU.Sc2ySwM_369.288

Coenzyme metabolism > tetrahydrofolate metabolism > tetrahydrofolate (THF) interconversions > 5,10-methenyl-THF synthetase (1):
AagrBONN_evm.TU.Sc2ySwM_228.4531

Coenzyme metabolism > tetrahydrofolate metabolism > tetrahydrofolate (THF) interconversions > 5,10-methylene-THF reductase (3):
- AagrBONN_evm.TU.Sc2ySwM_344.1685
- AagrBONN_evm.TU.Sc2ySwM_344.3446
- AagrBONN_evm.TU.Sc2ySwM_117.3164

Coenzyme metabolism > tetrahydrofolate metabolism > tetrahydrofolate (THF) interconversions > 5-formyl-THF cycloligase (1):
- AagrBONN_evm.TU.Sc2ySwM_362.273

Identifier: 7.5.7
Parent bin: Coenzyme metabolism > tetrahydrofolate metabolism
Child terms with annotated genes: Coenzyme metabolism > tetrahydrofolate metabolism > tetrahydrofolate (THF) interconversions > 10-formyl-THF synthetase (1); Coenzyme metabolism > tetrahydrofolate metabolism > tetrahydrofolate (THF) interconversions > bifunctional 5,10-methylene-THF dehydrogenase and 5,10-methenyl-THF cyclohydrolase (3); Coenzyme metabolism > tetrahydrofolate metabolism > tetrahydrofolate (THF) interconversions > 5,10-methenyl-THF synthetase (1); Coenzyme metabolism > tetrahydrofolate metabolism > tetrahydrofolate (THF) interconversions > 5,10-methylene-THF reductase (3); Coenzyme metabolism > tetrahydrofolate metabolism > tetrahydrofolate (THF) interconversions > 5-formyl-THF cycloligase (1)
